MapMan bin: Solute transport > carrier-mediated transport > potassium/sodium cation transporter (HKT)
Species: Tripterygium wilfordii
Database: MapMan bin assignment (PLAZA 5.0)
Identifier: 24.2.19
Parent bin: Solute transport > carrier-mediated transport

Genes assigned to this bin (3):
- TWI34G0673
- TWI34G1458
- TWI32G0942
